modelBC (27410/27410-2020-group-project-group-7_vibrio-natriegens): Alanine and Aspartate Metabolism
Organism: Vibrio natriegens NBRC 15636 = ATCC 14048 = DSM 759
10 reactions and 14 genes.
The model file names no subsystems; reactions are grouped by the subsystem or pathway that their identifiers have in BiGG, VMH, KEGG or MetaCyc, so a group may be only a fragment of its pathway.

1. Alanine racemase, EC 5.1.1.1
   L-Alanine <=> D-Alanine  (cytosol)
   Genes: WP_020334606.1

2. D-Amino acid dehydrogenase, EC 1.4.99.1
   D-Alanine + FAD + H2O => FADH2 + Ammonium + Pyruvate  (cytosol)
   Genes: WP_020333659.1

3. L-alanine transaminase, EC 2.6.1.2
   2-Oxoglutarate + L-Alanine <=> L-Glutamate + Pyruvate  (cytosol)
   Genes: WP_014231230.1 or WP_020334139.1 or WP_031334744.1

4. Aspartate transaminase, EC 2.6.1.1
   2-Oxoglutarate + L-Aspartate <=> L-Glutamate + Oxaloacetate  (cytosol)
   Genes: WP_014232358.1 or WP_020333866.1 or WP_020334368.1 or WP_031334744.1

5. E L-alanine-alpha-keto acid aminotransferase, EC 2.6.1.12
   L-Alanine + Oxaloacetate <=> L-Aspartate + Pyruvate  (cytosol)
   Genes: WP_020334524.1

6. Asparagine synthase (glutamine-hydrolysing), EC 6.3.5.4
   L-Aspartate + ATP + L-Glutamine + H2O => AMP + L-Asparagine + L-Glutamate + H+ + Diphosphate  (cytosol)
   Genes: WP_020333366.1

7. L-asparaginase, EC 3.5.1.38
   L-Asparagine + H2O => L-Aspartate + Ammonium  (cytosol)
   Genes: WP_020334548.1 or WP_024373075.1

8. L-aspartase, EC 4.3.1.1
   L-Aspartate => Fumarate + Ammonium  (cytosol)
   Genes: WP_020336214.1

9. Aspartate semialdehyde dehydrogenase  irreversible, EC 1.2.1.11
   4-Phospho-L-aspartate + H+ + NADPH => L-Aspartate 4-semialdehyde + NADP+ + Phosphate  (cytosol)
   Genes: WP_014232557.1

10. L-asparaginase, EC 3.5.1.38
   L-Asparagine + H2O => L-Aspartate + Ammonium  (periplasm)
   Genes: WP_020334548.1